Chromatin organisation > nucleosome remodeling > ETL1 chromatin remodeling complex > ATPase component Etl1
Arabidopsis thaliana, MapMan bin assignment (MapMan store resource 532)

Identifier: 12.4.6.1
Parent bin: Chromatin organisation > nucleosome remodeling > ETL1 chromatin remodeling complex

Genes assigned to this bin (1):
- ETL1 (SNF2 domain-containing protein / helicase domain-containing protein)
